Organism: Magnolia biondii
Source: MapMan bin assignment (PLAZA 5.0)

Genes assigned to this bin (1):
- MBI16_g25105_MAGBIO

MapMan bin: Cell cycle organisation > organelle division > plastid division > peptidoglycan system > GlcNAc:UDP-N-acetylmuramic acid pentapeptide-PP-undecaprenol formation > enzyme MurG
Identifier: 13.6.1.8.3.2
Parent bin: Cell cycle organisation > organelle division > plastid division > peptidoglycan system > GlcNAc:UDP-N-acetylmuramic acid pentapeptide-PP-undecaprenol formation
